Glycerol degradation via glycerol kinase pathway in Halomonas lysinitropha

Class: Polyol metabolism. Proteins placed by automatic annotation (unreviewed entries).

Sub-pathway: sn-glycerol 3-phosphate from glycerol
Step 1 of 1: glycerol kinase (EC 2.7.1.30). Genes: glpK (HALO32_02709, A0A5K1I954)
  glycerol + ATP = sn-glycerol 3-phosphate + ADP + H(+) [RHEA:21644]
